Heme biosynthesis in Trichocoleus desertorum NBK24

Genome GCF_030409055.1 (Cyanobacteriota); 11 of 14 orthologous groups present.

- GlnS, Glutamyl-tRNA synthetase (COG0008; EC 6.1.1.17): PH595_RS09935 (WP_290227949.1, 481 aa)
- HemA, Glutamyl-tRNA reductase (COG0373; EC 1.2.1.70): PH595_RS03845 (WP_290226602.1, 431 aa)
- HemL, Glutamate-1-semialdehyde aminotransferase (COG0001; EC 5.4.3.8): PH595_RS09110 (WP_290227762.1, 432 aa)
- HemB, Delta-aminolevulinic acid dehydratase (porphobilinogen synthase) (COG0113; EC 4.2.1.24): PH595_RS11340 (WP_290228222.1, 326 aa)
- HemC, Porphobilinogen deaminase (COG0181; EC 2.5.1.61): PH595_RS09435 (WP_290227838.1, 321 aa)
- HemD, Uroporphyrinogen-III synthase (COG1587; EC 4.2.1.75): PH595_RS20320 (WP_290223610.1, 547 aa), PH595_RS24680 (WP_315870948.1, 241 aa)
- HemE, Uroporphyrinogen-III decarboxylase (COG0407; EC 4.1.1.37): PH595_RS15170 (WP_290221824.1, 354 aa)
- HemF, Coproporphyrinogen III oxidase, oxygen-dependent (COG0408; EC 1.3.3.3): PH595_RS18420 (WP_290222960.1, 348 aa)
- HemN, Coproporphyrinogen III oxidase, SAM-dependent (COG0635; EC 1.3.98.3): PH595_RS01535 (WP_290225853.1, 461 aa)
- HemJ, Protoporphyrinogen oxidase HemJ (COG1981; EC 1.3.99.-): PH595_RS00415 (WP_290225418.1, 197 aa)
- HemH, Protoheme ferro-lyase (ferrochelatase) (COG0276; EC 4.99.1.1): PH595_RS08905 (WP_290227722.1, 395 aa), PH595_RS17890 (WP_290222771.1, 387 aa)
Not found in this genome: FldA (COG0716), HemY (COG1232), CysG2 (COG1648)
